MapMan bin: Cytoskeleton organisation > nuclear dynamics > nuclear movement > myosin-SUN-WIP adaptor (WIT)
Species: Oryza sativa Kitaake
Database: MapMan bin assignment (PLAZA 5.0)
Identifier: 20.4.2.2
Parent bin: Cytoskeleton organisation > nuclear dynamics > nuclear movement

Genes assigned to this bin (2):
- OsKitaake05g084300
- OsKitaake01g095500
